Riboflavin biosynthesis in Neisseria musculi

Class: Cofactor biosynthesis. Proteins placed by automatic annotation (unreviewed entries).

Sub-pathway: 2-hydroxy-3-oxobutyl phosphate from D-ribulose 5-phosphate
Step 1 of 1: 3,4-dihydroxy-2-butanone-4-phosphate synthase (EC 4.1.99.12). Genes: ribB (H7A79_1324, A0A7H1MBM0)
  D-ribulose 5-phosphate = (2S)-2-hydroxy-3-oxobutyl phosphate + formate + H(+) [RHEA:18457]

Sub-pathway: 5-amino-6-(D-ribitylamino)uracil from GTP
Step 1 of 4: GTP cyclohydrolase II (EC 3.5.4.25). Genes: ribA (H7A79_0388, A0A7H1MBE9)
  GTP + 4 H2O = 2,5-diamino-6-hydroxy-4-(5-phosphoribosylamino)-pyrimidine + formate + 2 phosphate + 3 H(+) [RHEA:23704]
Step 2 of 4: diaminohydroxyphosphoribosylaminopyrimidine deaminase (EC 3.5.4.26); 5-amino-6-(5-phosphoribosylamino)uracil reductase (EC 1.1.1.193). Genes: ribD (H7A79_1724, A0A7H1M8P0)
  2,5-diamino-6-hydroxy-4-(5-phosphoribosylamino)-pyrimidine + H2O + H(+) = 5-amino-6-(5-phospho-D-ribosylamino)uracil + NH4(+) [RHEA:21868]
  5-amino-6-(5-phospho-D-ribitylamino)uracil + NADP(+) = 5-amino-6-(5-phospho-D-ribosylamino)uracil + NADPH + H(+) [RHEA:17845]

Sub-pathway: riboflavin from 2-hydroxy-3-oxobutyl phosphate and 5-amino-6-(D-ribitylamino)uracil
Step 1 of 2: 6,7-dimethyl-8-ribityllumazine synthase (EC 2.5.1.78). Genes: ribH (H7A79_0854, A0A7H1M8Y6)
  (2S)-2-hydroxy-3-oxobutyl phosphate + 5-amino-6-(D-ribitylamino)uracil = 6,7-dimethyl-8-(1-D-ribityl)lumazine + phosphate + 2 H2O + H(+) [RHEA:26152]
